Organism: Cryobacterium ruanii. Proteins placed by automatic annotation (unreviewed entries).

Other members. Genes: rfbD (E3T47_00870, A0A4R9ATC3)

Pathway: dTDP-L-rhamnose biosynthesis (carbohydrate biosynthesis) in Cryobacterium ruanii.
